Pathway: Histidine metabolism - Geomonas diazotrophica
KEGG pathway gnt00340
Organism: Geomonas diazotrophica (Prokaryotes > Bacteria > Thermodesulfobacteriota > Geomonas)
Derived from the reference map by orthology, which does not show that the pathway is active here.
Class: Metabolism > Amino acid metabolism

Histidine biosynthesis, PRPP => histidine (module M00026, partly present)
1. 5-Phospho-alpha-D-ribose 1-diphosphate <=> 1-(5-Phospho-D-ribosyl)-ATP. 1-(5-Phospho-D-ribosyl)-ATP + Diphosphate <=> ATP + 5-Phospho-alpha-D-ribose 1-diphosphate (R01071, EC 2.4.2.17). Catalysed by ATP phosphoribosyltransferase: KP003_02550, KP003_17770; ATP phosphoribosyltransferase regulatory subunit: KP003_01670.
2. 1-(5-Phospho-D-ribosyl)-ATP => Phosphoribosyl-AMP. 1-(5-Phospho-D-ribosyl)-ATP + H2O <=> Phosphoribosyl-AMP + Diphosphate (R04035, EC 3.6.1.31). Catalysed by phosphoribosyl-ATP pyrophosphohydrolase: KP003_17740.
3. Phosphoribosyl-AMP => 5-(5-Phospho-D-ribosylaminoformimino)-1-(5-phosphoribosyl)-imidazole-4-carboxamide. Phosphoribosyl-AMP + H2O <=> 5-(5-Phospho-D-ribosylaminoformimino)-1-(5-phosphoribosyl)-imidazole-4-carboxamide (R04037, EC 3.5.4.19). Catalysed by phosphoribosyl-AMP cyclohydrolase: hisI (KP003_02545).
4. 5-(5-Phospho-D-ribosylaminoformimino)-1-(5-phosphoribosyl)-imidazole-4-carboxamide <=> N-(5'-Phospho-D-1'-ribulosylformimino)-5-amino-1-(5''-phospho-D-ribosyl)-4-imidazolecarboxamide (R04640, EC 5.3.1.16). Catalysed by phosphoribosylformimino-5-aminoimidazole carboxamide ribotide isomerase: hisA (KP003_17750).
5. N-(5'-Phospho-D-1'-ribulosylformimino)-5-amino-1-(5''-phospho-D-ribosyl)-4-imidazolecarboxamide => D-erythro-1-(Imidazol-4-yl)glycerol 3-phosphate. N-(5'-Phospho-D-1'-ribulosylformimino)-5-amino-1-(5''-phospho-D-ribosyl)-4-imidazolecarboxamide + L-Glutamine <=> D-erythro-1-(Imidazol-4-yl)glycerol 3-phosphate + 1-(5'-Phosphoribosyl)-5-amino-4-imidazolecarboxamide + L-Glutamate (R04558, EC 4.3.2.10). Catalysed by imidazole glycerol-phosphate synthase subunit HisF: KP003_11620, hisF (KP003_17745); imidazole glycerol-phosphate synthase subunit HisH: hisH (KP003_11625), hisH (KP003_17755).
6. D-erythro-1-(Imidazol-4-yl)glycerol 3-phosphate => 3-(Imidazol-4-yl)-2-oxopropyl phosphate. D-erythro-1-(Imidazol-4-yl)glycerol 3-phosphate <=> 3-(Imidazol-4-yl)-2-oxopropyl phosphate + H2O (R03457, EC 4.2.1.19). Catalysed by imidazoleglycerol-phosphate dehydratase: hisB (KP003_17760).
7. 3-(Imidazol-4-yl)-2-oxopropyl phosphate <=> L-Histidinol phosphate. L-Histidinol phosphate + 2-Oxoglutarate <=> 3-(Imidazol-4-yl)-2-oxopropyl phosphate + L-Glutamate (R03243, EC 2.6.1.9). Catalysed by histidinol-phosphate aminotransferase: hisC (KP003_21030).
8. L-Histidinol phosphate => L-Histidinol. Reaction R03013. No gene is listed for this step.
9. L-Histidinol => L-Histidinal. L-Histidinol + NAD+ <=> L-Histidinal + NADH + H+ (R03012, EC 1.1.1.23). Catalysed by histidinol dehydrogenase: hisD (KP003_17765).
10. L-Histidinal => L-Histidine. L-Histidinal + H2O + NAD+ <=> L-Histidine + NADH + H+ (R01163, EC 1.1.1.23). Catalysed by histidinol dehydrogenase: hisD.
